A KEGG organism pathway
Organism: Sphingomonas sanguinis (Prokaryotes > Bacteria > Alphaproteobacteria > Sphingomonas)
Genes are placed on KEGG's reference pathway by orthology. The organism may not use every step.

## Reaction sequence 1 (genes listed for only part of it)
Step 1: D-Glyceraldehyde 3-phosphate + Pyruvate <=> 1-Deoxy-D-xylulose 5-phosphate. Pyruvate + D-Glyceraldehyde 3-phosphate <=> 1-Deoxy-D-xylulose 5-phosphate + CO2 (R05636, EC 2.2.1.7). Catalysed by 1-deoxy-D-xylulose-5-phosphate synthase: dxs (KV697_19340).
Step 2: 1-Deoxy-D-xylulose 5-phosphate => 2-C-Methyl-D-erythritol 4-phosphate. 2-C-Methyl-D-erythritol 4-phosphate + NADP+ <=> 1-Deoxy-D-xylulose 5-phosphate + NADPH + H+ (R05688, EC 1.1.1.267). Catalysed by 1-deoxy-D-xylulose-5-phosphate reductoisomerase: dxr (KV697_19185).
Step 3: 2-C-Methyl-D-erythritol 4-phosphate => 4-(Cytidine 5'-diphospho)-2-C-methyl-D-erythritol. 2-C-Methyl-D-erythritol 4-phosphate + CTP <=> 4-(Cytidine 5'-diphospho)-2-C-methyl-D-erythritol + Diphosphate (R05633, EC 2.7.7.60). Catalysed by 2-C-methyl-D-erythritol 4-phosphate cytidylyltransferase / 2-C-methyl-D-erythritol 2,4-cyclodiphosphate synthase: KV697_02550.
Step 4: 4-(Cytidine 5'-diphospho)-2-C-methyl-D-erythritol => 2-Phospho-4-(cytidine 5'-diphospho)-2-C-methyl-D-erythritol. 4-(Cytidine 5'-diphospho)-2-C-methyl-D-erythritol + ATP <=> 2-Phospho-4-(cytidine 5'-diphospho)-2-C-methyl-D-erythritol + ADP (R05634, EC 2.7.1.148). Catalysed by 4-diphosphocytidyl-2-C-methyl-D-erythritol kinase: KV697_03360.
Step 5: 2-Phospho-4-(cytidine 5'-diphospho)-2-C-methyl-D-erythritol => 2-C-Methyl-D-erythritol 2,4-cyclodiphosphate. 2-Phospho-4-(cytidine 5'-diphospho)-2-C-methyl-D-erythritol <=> 2-C-Methyl-D-erythritol 2,4-cyclodiphosphate + CMP (R05637, EC 4.6.1.12). Catalysed by 2-C-methyl-D-erythritol 4-phosphate cytidylyltransferase / 2-C-methyl-D-erythritol 2,4-cyclodiphosphate synthase: KV697_02550.
Step 6: 2-C-Methyl-D-erythritol 2,4-cyclodiphosphate => 1-Hydroxy-2-methyl-2-butenyl 4-diphosphate. 2-C-Methyl-D-erythritol 2,4-cyclodiphosphate + 2 Reduced ferredoxin <=> 1-Hydroxy-2-methyl-2-butenyl 4-diphosphate + H2O + 2 Oxidized ferredoxin (R08689, EC 1.17.7.1). Catalysed by (E)-4-hydroxy-3-methylbut-2-enyl-diphosphate synthase: ispG (KV697_11870). Alternatively: 1-Hydroxy-2-methyl-2-butenyl 4-diphosphate + H2O + Oxidized flavodoxin <=> 2-C-Methyl-D-erythritol 2,4-cyclodiphosphate + Reduced flavodoxin (R10859, EC 1.17.7.3). Catalysed by (E)-4-hydroxy-3-methylbut-2-enyl-diphosphate synthase: ispG.
Step 7: 1-Hydroxy-2-methyl-2-butenyl 4-diphosphate => Isopentenyl diphosphate. 1-Hydroxy-2-methyl-2-butenyl 4-diphosphate + 2 Reduced ferredoxin + 2 H+ <=> Isopentenyl diphosphate + 2 Oxidized ferredoxin + H2O (R05884, EC 1.17.7.4). Catalysed by 4-hydroxy-3-methylbut-2-en-1-yl diphosphate reductase: ispH (KV697_06605).
Step 8: Isopentenyl diphosphate <=> Dimethylallyl diphosphate. Reaction R01123. No gene is listed for this step.

## Reaction sequence 2 (genes listed for only part of it)
Step 1: Dimethylallyl diphosphate + Isopentenyl diphosphate => Geranyl diphosphate. Dimethylallyl diphosphate + Isopentenyl diphosphate <=> Diphosphate + Geranyl diphosphate (R01658, EC 2.5.1.1). Catalysed by farnesyl diphosphate synthase: KV697_08865.
Step 2: Geranyl diphosphate + Isopentenyl diphosphate => trans,trans-Farnesyl diphosphate. Geranyl diphosphate + Isopentenyl diphosphate <=> Diphosphate + trans,trans-Farnesyl diphosphate (R02003, EC 2.5.1.10). Catalysed by farnesyl diphosphate synthase: KV697_08865.
Step 3: trans,trans-Farnesyl diphosphate + Isopentenyl diphosphate => Geranylgeranyl diphosphate. Reaction R02061. No gene is listed for this step.

## Further reactions
Acetyl-CoA <=> Acetoacetyl-CoA. 2 Acetyl-CoA <=> CoA + Acetoacetyl-CoA (R00238, EC 2.3.1.9). Catalysed by acetyl-CoA C-acetyltransferase: KV697_08195, KV697_16545.
1-Hydroxy-2-methyl-2-butenyl 4-diphosphate => Dimethylallyl diphosphate. Dimethylallyl diphosphate + 2 Oxidized ferredoxin + H2O <=> 1-Hydroxy-2-methyl-2-butenyl 4-diphosphate + 2 Reduced ferredoxin + 2 H+ (R08210, EC 1.17.7.4). Catalysed by 4-hydroxy-3-methylbut-2-en-1-yl diphosphate reductase: ispH.
trans,trans-Farnesyl diphosphate => di-trans,poly-cis-Undecaprenyl diphosphate. trans,trans-Farnesyl diphosphate + 8 Isopentenyl diphosphate <=> di-trans,poly-cis-Undecaprenyl diphosphate + 8 Diphosphate (R06447, EC 2.5.1.31). Catalysed by undecaprenyl diphosphate synthase: KV697_19175.
trans,trans-Farnesyl diphosphate => all-trans-Octaprenyl diphosphate. trans,trans-Farnesyl diphosphate + 5 Isopentenyl diphosphate <=> all-trans-Octaprenyl diphosphate + 5 Diphosphate (R09248, EC 2.5.1.90). Catalysed by octaprenyl-diphosphate synthase: KV697_15565.

Name of this pathway: Terpenoid backbone biosynthesis - Sphingomonas sanguinis
KEGG pathway ssag00900
Class: Metabolism > Metabolism of terpenoids and polyketides

Terpenoids, also known as isoprenoids, are a large class of natural products consisting of isoprene (C5) units. There are two biosynthetic pathways, the mevalonate pathway and the non-mevalonate pathway or the MEP/DOXP pathway, for the terpenoid building blocks: isopentenyl diphosphate (IPP) and dimethylallyl diphosphate (DMAPP). The action of prenyltransferases then generates higher-order building blocks: geranyl diphosphate (GPP), farsenyl diphosphate (FPP), and geranylgeranyl diphosphate (GGPP), which are the precursors of monoterpenoids (C10), sesquiterpenoids (C15), and diterpenoids (C20), respectively. Condensation of these building blocks gives rise to the precursors of sterols (C30) and carotenoids (C40). The MEP/DOXP pathway is absent in higher animals and fungi, but in green plants the MEP/DOXP and mevalonate pathways co-exist in separate cellular compartments. The MEP/DOXP pathway, operating in the plastids, is responsible for the formation of essential oil monoterpenes and linalyl acetate, some sesquiterpenes, diterpenes, and carotenoids and phytol. The mevalonate pathway, operating in the cytosol, gives rise to triterpenes, sterols, and most sesquiterpenes.
